Fatty acid beta-oxidation in Paenibacillus lemnae

Class: Lipid metabolism. Proteins placed by automatic annotation (unreviewed entries).

Member: 3-hydroxyacyl-CoA dehydrogenase (EC 1.1.1.35). Genes: HII30_15215 (A0A848MAW9)
  a (3S)-3-hydroxyacyl-CoA + NAD(+) = a 3-oxoacyl-CoA + NADH + H(+) [RHEA:22432]
